Fatty acid beta-oxidation in Letharia lupina

Class: Lipid metabolism. Proteins placed by automatic annotation (unreviewed entries).

Member: enoyl-CoA hydratase 2 (EC 4.2.1.119); (3R)-hydroxyacyl-CoA dehydrogenase (EC 1.1.1.n12). Genes: HO133_010056 (A0A8H6CK38)
  a (3R)-3-hydroxyacyl-CoA = a (2E)-enoyl-CoA + H2O [RHEA:26526]
  a (3R)-3-hydroxyacyl-CoA + NAD(+) = a 3-oxoacyl-CoA + NADH + H(+) [RHEA:32711]
Other members. Genes: HO133_005643 (A0A8H6C7B8)
